Lipoprotein biosynthesis (diacylglyceryl transfer) in Tissierella creatinophila DSM 6911

Class: Protein modification. Proteins placed by automatic annotation (unreviewed entries).

Member: phosphatidylglycerol--prolipoprotein diacylglyceryl transferase (EC 2.5.1.145). Genes: lgt_2 (TICRE_21120, A0A1U7M3Z7), lgt_1 (TICRE_00010, A0A1U7M960)
  L-cysteinyl-[prolipoprotein] + a 1,2-diacyl-sn-glycero-3-phospho-(1'-sn-glycerol) = an S-1,2-diacyl-sn-glyceryl-L-cysteinyl-[prolipoprotein] + sn-glycerol 1-phosphate + H(+) [RHEA:56712]
